Organism: Marinobacter orientalis. Proteins placed by automatic annotation (unreviewed entries).

Member: phenylacetate--CoA ligase (EC 6.2.1.30). Genes: paaF (HIU99_10595, A0A7Y0WSQ9)
  2-phenylacetate + ATP + CoA = phenylacetyl-CoA + AMP + diphosphate [RHEA:20956]

Pathway: phenylacetate degradation (aromatic compound metabolism) in Marinobacter orientalis.
